Fatty acid activation in Chelatococcus sambhunathii DSM 18167
Subsystem of EMBL GEMs Chelatococcus sambhunathii DSM 18167, a genome-scale metabolic model of Chelatococcus sambhunathii DSM 18167. It holds 3 reactions and 4 genes.
The model file names no subsystems; reactions are grouped by the subsystem or pathway that their identifiers have in BiGG, VMH, KEGG or MetaCyc, so a group may be only a fragment of its pathway.

reaction | equation | compartment | EC | gene rule | PMID
FACOAL160: Fatty acid  CoA ligase  hexadecanoate | ATP + CoA + Hexadecanoate (n-C16:0) → AMP + Palmitoyl-CoA (n-C16:0CoA) + Diphosphate | cytosol | 6.2.1.3 | WP_055458896.1 or WP_055459334.1 or WP_055460863.1 or WP_082464667.1 | -
FACOAL161: Fatty acid  CoA ligase  hexadecenoate | ATP + CoA + Hexadecenoate (n-C16:1) → AMP + Hexadecenoyl-CoA (n-C16:1CoA) + Diphosphate | cytosol | - | WP_055458896.1 or WP_055460863.1 | -
FACOAL181: Fatty acid  CoA ligase  octadecenoate | ATP + CoA + Octadecenoate (n-C18:1) → AMP + Octadecenoyl-CoA (n-C18:1CoA) + Diphosphate | cytosol | - | WP_055458896.1 or WP_055460863.1 | -

Genes: WP_055458896.1, WP_055459334.1, WP_055460863.1, WP_082464667.1